Glycolysis / Gluconeogenesis - Phenylobacterium zucineum
KEGG pathway pzu00010
Organism: Phenylobacterium zucineum (Prokaryotes > Bacteria > Alphaproteobacteria > Phenylobacterium)
Projected from a reference pathway through KEGG orthologs, so not all of it need apply to this organism.
Class: Metabolism > Carbohydrate metabolism

## Glycolysis (Embden-Meyerhof pathway), glucose => pyruvate (module M00001, complete in this genome)
1. alpha-D-Glucose => alpha-D-Glucose 6-phosphate. ATP + alpha-D-Glucose <=> ADP + alpha-D-Glucose 6-phosphate (R01786, EC 2.7.1.2). Catalysed by glucokinase: glk (PHZ_c3251), PHZ_p0117.
2. alpha-D-Glucose 6-phosphate <=> D-Fructose 6-phosphate (R13199, EC 5.3.1.9). Catalysed by glucose-6-phosphate isomerase: pgi (PHZ_c0331).
3. D-Fructose 6-phosphate => D-Fructose 1,6-bisphosphate. ATP + D-Fructose 6-phosphate <=> ADP + D-Fructose 1,6-bisphosphate (R00756, EC 2.7.1.11). Catalysed by 6-phosphofructokinase 2: PHZ_c0451.
4. D-Fructose 1,6-bisphosphate <=> Glycerone phosphate + D-Glyceraldehyde 3-phosphate (R01068, EC 4.1.2.13). Catalysed by fructose-bisphosphate aldolase, class II: fbaA (PHZ_c3193).
5. Glycerone phosphate <=> D-Glyceraldehyde 3-phosphate. D-Glyceraldehyde 3-phosphate <=> Glycerone phosphate (R01015, EC 5.3.1.1). Catalysed by triosephosphate isomerase (TIM): tpiA (PHZ_c1755).
6. D-Glyceraldehyde 3-phosphate <=> 3-Phospho-D-glyceroyl phosphate. D-Glyceraldehyde 3-phosphate + Orthophosphate + NAD+ <=> 3-Phospho-D-glyceroyl phosphate + NADH + H+ (R01061, EC 1.2.1.12, 1.2.1.59). Catalysed by glyceraldehyde 3-phosphate dehydrogenase (phosphorylating): gap (PHZ_c3191); glyceraldehyde-3-phosphate dehydrogenase (NAD(P)+) (phosphorylating): PHZ_p0131. Alternatively: D-Glyceraldehyde 3-phosphate + Orthophosphate + NADP+ <=> 3-Phospho-D-glyceroyl phosphate + NADPH + H+ (R01063, EC 1.2.1.59). Catalysed by glyceraldehyde-3-phosphate dehydrogenase (NAD(P)+) (phosphorylating): PHZ_p0131.
7. 3-Phospho-D-glyceroyl phosphate <=> 3-Phospho-D-glycerate. ATP + 3-Phospho-D-glycerate <=> ADP + 3-Phospho-D-glyceroyl phosphate (R01512, EC 2.7.2.3). Catalysed by phosphoglycerate kinase: pgk (PHZ_c3192), PHZ_p0042.
8. 3-Phospho-D-glycerate <=> 2-Phospho-D-glycerate. 2-Phospho-D-glycerate <=> 3-Phospho-D-glycerate (R01518, EC 5.4.2.11). Catalysed by 2,3-bisphosphoglycerate-dependent phosphoglycerate mutase: gpm (PHZ_c2957), PHZ_p0066, PHZ_p0028.
9. 2-Phospho-D-glycerate <=> Phosphoenolpyruvate. 2-Phospho-D-glycerate <=> Phosphoenolpyruvate + H2O (R00658, EC 4.2.1.11). Catalysed by enolase 1/2/3: PHZ_c1747.
10. Phosphoenolpyruvate => Pyruvate. ATP + Pyruvate <=> ADP + Phosphoenolpyruvate (R00200, EC 2.7.1.40). Catalysed by pyruvate kinase: pyk (PHZ_c3254).

## Gluconeogenesis, oxaloacetate => fructose-6P (module M00003, complete in this genome)
1. Oxaloacetate => Phosphoenolpyruvate. GTP + Oxaloacetate <=> GDP + Phosphoenolpyruvate + CO2 (R00431, EC 4.1.1.32). Catalysed by phosphoenolpyruvate carboxykinase (GTP): PHZ_c2232. Alternatively: ITP + Oxaloacetate <=> IDP + Phosphoenolpyruvate + CO2 (R00726, EC 4.1.1.32). Catalysed by phosphoenolpyruvate carboxykinase (GTP): PHZ_c2232.
2. Phosphoenolpyruvate <=> 2-Phospho-D-glycerate. Reaction R00658 (PHZ_c1747), as in step 9 of module M00001.
3. 2-Phospho-D-glycerate <=> 3-Phospho-D-glycerate. Reaction R01518 (gpm, PHZ_p0066, PHZ_p0028), as in step 8 of module M00001.
4. 3-Phospho-D-glycerate <=> 3-Phospho-D-glyceroyl phosphate. Reaction R01512 (pgk, PHZ_p0042), as in step 7 of module M00001.
5. 3-Phospho-D-glyceroyl phosphate <=> D-Glyceraldehyde 3-phosphate. Reaction R01061 (gap, PHZ_p0131), as in step 6 of module M00001. Alternatively: Reaction R01063 (PHZ_p0131), as in step 6 of module M00001.
6. D-Glyceraldehyde 3-phosphate <=> Glycerone phosphate. Reaction R01015 (tpiA), as in step 5 of module M00001.
7. Glycerone phosphate + D-Glyceraldehyde 3-phosphate <=> D-Fructose 1,6-bisphosphate. Reaction R01068 (fbaA), as in step 4 of module M00001.
8. D-Fructose 1,6-bisphosphate => D-Fructose 6-phosphate. D-Fructose 1,6-bisphosphate + H2O <=> D-Fructose 6-phosphate + Orthophosphate (R00762, EC 3.1.3.11). Catalysed by fructose-1,6-bisphosphatase II / sedoheptulose-1,7-bisphosphatase: glpX (PHZ_c1642).

## Pyruvate oxidation, pyruvate => acetyl-CoA (module M00307, complete in this genome)
1. Pyruvate + Thiamin diphosphate => 2-(alpha-Hydroxyethyl)thiamine diphosphate. Pyruvate + Thiamin diphosphate <=> 2-(alpha-Hydroxyethyl)thiamine diphosphate + CO2 (R00014, EC 1.2.4.1). Catalysed by pyruvate dehydrogenase E1 component subunit alpha: pdhA (PHZ_c1744), PHZ_p0126, pdhA (PHZ_p0048); pyruvate dehydrogenase E1 component subunit beta: pdhB (PHZ_c1743); pyruvate dehydrogenase E1 component: PHZ_c0073.
2. 2-(alpha-Hydroxyethyl)thiamine diphosphate + Enzyme N6-(lipoyl)lysine <=> [Dihydrolipoyllysine-residue acetyltransferase] S-acetyldihydrolipoyllysine + Thiamin diphosphate (R03270, EC 1.2.4.1). Catalysed by pyruvate dehydrogenase E1 component subunit alpha: pdhA, PHZ_p0126; pyruvate dehydrogenase E1 component subunit beta: pdhB; pyruvate dehydrogenase E1 component: PHZ_c0073.
3. [Dihydrolipoyllysine-residue acetyltransferase] S-acetyldihydrolipoyllysine <=> Acetyl-CoA + Enzyme N6-(dihydrolipoyl)lysine. Acetyl-CoA + Enzyme N6-(dihydrolipoyl)lysine <=> CoA + [Dihydrolipoyllysine-residue acetyltransferase] S-acetyldihydrolipoyllysine (R02569, EC 2.3.1.12). Catalysed by pyruvate dehydrogenase E2 component (dihydrolipoyllysine-residue acetyltransferase): aceF (PHZ_c1741).
Alternative to steps 1-3: Pyruvate => Acetyl-CoA. Pyruvate + CoA + NAD+ <=> Acetyl-CoA + CO2 + NADH + H+ (R00209, EC 1.2.1.104). Catalysed by pyruvate dehydrogenase E1 component subunit alpha: pdhA, PHZ_p0126; pyruvate dehydrogenase E1 component subunit beta: pdhB; pyruvate dehydrogenase E1 component: PHZ_c0073; dihydrolipoyl dehydrogenase: lpdA (PHZ_c3337), PHZ_c1739; pyruvate dehydrogenase E2 component (dihydrolipoyllysine-residue acetyltransferase): aceF. Alternatively: 2 Reduced ferredoxin + Acetyl-CoA + CO2 + 2 H+ <=> 2 Oxidized ferredoxin + Pyruvate + CoA (R01196, EC 1.2.7.1, 1.2.7.11). Catalysed by 2-oxoglutarate/2-oxoacid ferredoxin oxidoreductase subunit alpha: PHZ_c1697; 2-oxoglutarate/2-oxoacid ferredoxin oxidoreductase subunit beta: PHZ_c1696; pyruvate-ferredoxin/flavodoxin oxidoreductase: PHZ_p0134. Alternatively: Pyruvate + CoA + Oxidized flavodoxin <=> Acetyl-CoA + CO2 + Reduced flavodoxin (R10866, EC 1.2.8.1). Catalysed by pyruvate-ferredoxin/flavodoxin oxidoreductase: PHZ_p0134.
4. Enzyme N6-(dihydrolipoyl)lysine <=> Enzyme N6-(lipoyl)lysine. Enzyme N6-(dihydrolipoyl)lysine + NAD+ <=> Enzyme N6-(lipoyl)lysine + NADH + H+ (R07618, EC 1.8.1.4). Catalysed by dihydrolipoyl dehydrogenase: lpdA, PHZ_c1739.

## Further reactions
alpha-D-Glucose <=> beta-D-Glucose (R01602, EC 5.1.3.3). Catalysed by aldose 1-epimerase: PHZ_c2077.
beta-D-Glucose => beta-D-Glucose 6-phosphate. ATP + beta-D-Glucose <=> ADP + beta-D-Glucose 6-phosphate (R01600, EC 2.7.1.2). Catalysed by glucokinase: glk, PHZ_p0117.
alpha-D-Glucose 6-phosphate <=> beta-D-Glucose 6-phosphate (R02739, EC 5.3.1.9). Catalysed by glucose-6-phosphate isomerase: pgi.
alpha-D-Glucose 6-phosphate <=> beta-D-Fructose 6-phosphate (R02740, EC 5.3.1.9). Catalysed by glucose-6-phosphate isomerase: pgi.
Pyruvate <=> Phosphoenolpyruvate. ATP + Pyruvate + H2O <=> AMP + Phosphoenolpyruvate + Orthophosphate (R00199, EC 2.7.9.2). Catalysed by pyruvate, water dikinase: ppsA (PHZ_c0457), PHZ_p0195.
Pyruvate <=> Phosphoenolpyruvate. ATP + Pyruvate + Orthophosphate <=> AMP + Phosphoenolpyruvate + Diphosphate (R00206, EC 2.7.9.1). Catalysed by pyruvate, orthophosphate dikinase: ppdK (PHZ_c1366).
Acetate => Acetyl-CoA. ATP + Acetate + CoA <=> AMP + Diphosphate + Acetyl-CoA (R00235, EC 6.2.1.1). Catalysed by acetyl-CoA synthetase: PHZ_c2824, acs (PHZ_c3413).
Acetaldehyde <=> Acetate. Acetaldehyde + NAD+ + H2O <=> Acetate + NADH + H+ (R00710, EC 1.2.1.3). Catalysed by aldehyde dehydrogenase (NAD+): PHZ_c2846.
Ethanol <=> Acetaldehyde. Ethanol + NAD+ <=> Acetaldehyde + NADH + H+ (R00754, EC 1.1.1.1). Catalysed by S-(hydroxymethyl)glutathione dehydrogenase / alcohol dehydrogenase: PHZ_c2025, adhI (PHZ_c0845); alcohol dehydrogenase, propanol-preferring: PHZ_c2794.
D-Glucose 1-phosphate <=> alpha-D-Glucose 6-phosphate (R00959, EC 5.4.2.2). Catalysed by phosphoglucomutase: PHZ_p0171; phosphomannomutase / phosphoglucomutase: PHZ_c2960.

## Modules complete in this genome
Glycolysis, core module involving three-carbon compounds (M00002)
Gluconeogenesis, oxaloacetate => fructose-6P (M00003)
Glycolysis (Embden-Meyerhof pathway), glucose => pyruvate (M00001)
Pyruvate oxidation, pyruvate => acetyl-CoA (M00307)
